One subsystem of 9601 (GEMsforTrophicLevels), a genome-scale metabolic model of Pongo abelii: 76 reactions and 44 genes.

- H+ + phenylalanine => CO2 + phenethylamine in the cytosol. HMR_4681 (EC 4.1.1.28), encoded by DDC.
- H2O + O2 + phenethylamine => H+ + H2O2 + NH3 + phenylacetaldehyde in the cytosol. HMR_4682 (EC 1.4.3.4, 1.4.3.21), encoded by AOC3 or AOC2 or AOC1 or MAOA or MAOB.
- H2O + NAD+ + phenylacetaldehyde => 2 H+ + NADH + phenylacetate in the cytosol. HMR_4683 (EC 1.2.1.5, 1.2.1.39), encoded by ALDH3B1 or ALDH1A3 or ALDH3A1. PMID 15230339.
- 2 H+ + NADPH + phenylacetate <=> H2O + NADP+ + phenylacetaldehyde in the cytosol. HMR_4686 (EC 1.2.1.5), encoded by ALDH3B1 or ALDH1A3 or ALDH3A1. PMID 17379813, 18621017.
- H+ + NADPH + O2 + phenethylamine => H2O + NADP+ + tyramine in the cytosol. Formation of Tyraminium, no gene assigned. PMID 23683503.
- PAPS + tyramine => H+ + PAP + tyramine-O-sulfate in the cytosol. HMR_8535 (EC 2.8.2.1), encoded by ENSPPYG00000007234 or ENSPPYG00000007236.
- H+ + NADPH + O2 + tyramine => dopamine + H2O + NADP+ in the cytosol. Formation of Dopamine, no gene assigned. PMID 23683503.
- dopamine + PAPS => dopamine-3-O-sulfate + H+ + PAP in the cytosol. HMR_7689 (EC 2.8.2.1), encoded by ENSPPYG00000007234 or ENSPPYG00000007236.
- dopamine + PAPS => H+ + PAP + Dopamine 4-O-Sulphate in the cytosol. Dopamine 4-O-Sulfotransferase (EC 2.8.2.1), encoded by ENSPPYG00000007234 or ENSPPYG00000007236. PMID 23683503.
- dopamine + UDP-glucuronate => H+ + UDP + Dopamine-4-O-Glucuronide in the cytosol. Dopamine 4-O-Glucuronidation (EC 2.4.1.17), encoded by (CHSY1 and CHPF) or CSGALNACT2 or ENSPPYG00000015746 or CSGALNACT1. PMID 19116261.
- dopamine + UDP-glucuronate => H+ + UDP + Dopamine-3-O-Glucuronide in the cytosol. Dopamine 3-O-Glucuronidation (EC 2.4.1.17), encoded by (CHSY1 and CHPF) or CSGALNACT2 or ENSPPYG00000015746 or CSGALNACT1. PMID 23683503.
- 2 dopamine + O2 => 2 dopamine-O-quinone + 2 H2O in the cytosol. Tyrosinase: Dopamine Oxidation (EC 1.14.18.1), encoded by TYR. PMID 10563835.
- dopamine-O-quinone + H2O2 => H2O + 6-Hydroxydopamine-Quinone in the cytosol. Dopamine-O-Quinone Oxidase, no gene assigned. PMID 10563835.
- cysteine + dopamine-O-quinone => 5-S-Cysteinyldopamine in the cytosol. Dopamine-O-Quinone Cysteine Addition, no gene assigned. PMID 9952424.
- homogentisate + NADPH + O2 => CO2 + gentisate aldehyde + H2O + NADP+ in the cytosol. HMR 4702 (EC 4.1.1.-), no gene assigned.
- gentisate aldehyde + H2O + NAD+ => 2,5-dihydroxybenzoate + 2 H+ + NADH in the cytosol. HMR_4703 (EC 1.2.1.29), encoded by AOX1. PMID 11569919, 16143537.
- gentisate aldehyde + H2O + O2 => 2,5-dihydroxybenzoate + H+ + H2O2 in the cytosol. HMR_4704 (EC 1.2.3.1), encoded by AOX1. PMID 11569919, 16143537.
- H+ + NADPH + O2 => H2O2 + NADP+ in the cytosol. HMR_7701 (EC 1.11.1.-, 1.6.3.1), encoded by DUOX2 or DUOX1.
- noradrenaline + PAPS => H+ + norepinephrine sulfate + PAP in the cytosol. HMR_8094, encoded by ENSPPYG00000007236.
- H2O + methylamine + O2 => formaldehyde + H+ + H2O2 + NH3 in the cytosol. HMR_8529 (EC 1.4.3.6, 1.4.3.21, 1.4.3.22), encoded by AOC3 or AOC2 or AOC1.
- formaldehyde + GSH <=> hydroxymethylglutathione in the cytosol. HMR_3935 (EC 4.4.1.22), encoded by ENSPPYG00000001731.
- formaldehyde + GSH + NAD+ <=> formylglutathione + H+ + NADH in the cytosol. HMR_8530 (EC 1.1.1.1), encoded by ADH5 or ADH4 or ADH6 or ADH1A or LOC100454155 or ADHFE1.
- PAPS + triiodothyronine => 3,5,3-triiodothyronine-4-sulfate + H+ + PAP in the cytosol. HMR_8534 (EC 2.8.2.1), encoded by ENSPPYG00000007234 or ENSPPYG00000007236.
- O2 + tetrahydrobiopterin + tyrosine => 4alpha-hydroxytetrahydrobiopterin + L-dopa in the cytosol. HMR_8537 (EC 1.14.16.2), encoded by TH.
- 2 L-dopa + O2 => 2 H2O + 2 L-dopaquinone in the cytosol. HMR_8542 (EC 1.14.18.1), encoded by TYR.
- O2 + 2 tyrosine => 2 L-dopa in the cytosol. HMR_8541 (EC 1.14.18.1), encoded by TYR.
- 2 4-coumarate + O2 => 2 caffeate in the cytosol. HMR_8630 (EC 1.14.18.1), encoded by TYR.
- H2O + methylamine + O2 => formaldehyde + H2O2 + NH4+ in the cytosol. Methylamine Oxidase (EC 1.4.3.6), encoded by AOC3 or AOC2 or AOC1. PMID 11136547, 14715500, 9131641.
- 5,6-dihydroxyindole-2-carboxylate => Melanin in the cytosol. Tyrosinase, encoded by TYRP1. PMID 9434945.
- H2O + 3,3-diiodo-L-thyronine-4-O-sulfate <=> H+ + sulfate + 3,3-diiodo-L-thyronine in the Golgi apparatus. Steryl-Sulfatase (EC 3.1.6.2), encoded by STS. PMID 11861502, 2765556, 3988241, 7263841, 8767510.
- H2O + 3,5-diiodo-L-thyronine-4-O-sulfate <=> H+ + sulfate + 3,5-diiodo-L-thyronine in the Golgi apparatus. Steryl-Sulfatase (EC 3.1.6.2), encoded by STS. PMID 11861502, 2765556, 3988241, 7263841, 8767510.
- H2O + 3-monoiodo-L-thyronine-4-O-sulfate <=> H+ + sulfate + 3-monoiodo-L-thyronine in the Golgi apparatus. Steryl-Sulfatase (EC 3.1.6.2), encoded by STS. PMID 11861502, 2765556, 3988241, 7263841, 8767510.
- H2O + 3,3-diiodo-L-thyronine-4-O-sulfate <=> 3,3-diiodo-L-thyronine + H+ + sulfate in the endoplasmic reticulum. Steryl-Sulfatase (EC 3.1.6.2), encoded by STS. PMID 11861502, 2765556, 3988241, 7263841, 8767510.
- H2O + 3,5-diiodo-L-thyronine-4-O-sulfate <=> 3,5-diiodo-L-thyronine + H+ + sulfate in the endoplasmic reticulum. Steryl-Sulfatase (EC 3.1.6.2), encoded by STS. PMID 11861502, 2765556, 3988241, 7263841, 8767510.
- H2O + 3-monoiodo-L-thyronine-4-O-sulfate <=> 3-monoiodo-L-thyronine + H+ + sulfate in the endoplasmic reticulum. Steryl-Sulfatase (EC 3.1.6.2), encoded by STS. PMID 11861502, 2765556, 3988241, 7263841, 8767510.
- UDP-glucuronate + 3,5,3,5-Tetraiodothyroacetate => H+ + UDP + 3,5,3,5-Tetraiodothyroacetate-Beta-D-Glucuronoside in the endoplasmic reticulum. Glucuronosyltransferase (EC 2.4.1.17), encoded by ENSPPYG00000013293 or ENSPPYG00000014786 or ENSPPYG00000014789 or ENSPPYG00000015281 or ENSPPYG00000029463. PMID 3090812, 7364927, 8070342, 9633995.
- UDP-glucuronate + 3,3,5-Triiodothyroacetate => H+ + UDP + 3,3,5-Triiodothyroacetate-Beta-D-Glucuronoside in the endoplasmic reticulum. Glucuronosyltransferase (EC 2.4.1.17), encoded by ENSPPYG00000013293 or ENSPPYG00000014786 or ENSPPYG00000014789 or ENSPPYG00000015281 or ENSPPYG00000029463. PMID 2229315, 8070342, 9633995.
- UDP-glucuronate + 3,5,3-Triiodothyroacetate => H+ + UDP + 3,5,3-Triiodothyroacetate-Beta-D-Glucuronoside in the endoplasmic reticulum. Glucuronosyltransferase (EC 2.4.1.17), encoded by ENSPPYG00000013293 or ENSPPYG00000014786 or ENSPPYG00000014789 or ENSPPYG00000015281 or ENSPPYG00000029463. PMID 2229315, 8070342, 9633995.
- UDP-glucuronate + 3,5-Diiodothyroacetate => H+ + UDP + 3,5-Diiodothyroacetate-Beta-D-Glucuronoside in the endoplasmic reticulum. Glucuronosyltransferase (EC 2.4.1.17), encoded by ENSPPYG00000013293 or ENSPPYG00000014786 or ENSPPYG00000014789 or ENSPPYG00000015281 or ENSPPYG00000029463. PMID 2627761, 7410532, 8070342, 9633995.
- GSH + L-dopaquinone <=> 5-S-glutathionyl-L-dopa in the peroxisome. Glutathione Transferase (EC 2.5.1.18), encoded by GSTK1. PMID 10903891.
- GSH + adrenochrome <=> 5-S-glutathionyl-adrenochrome hydroquinone in the peroxisome. Glutathione Transferase (EC 2.5.1.18), encoded by GSTK1. PMID 9038184, 9164836.
- GSH + noradrenochrome <=> 5-S-glutathionyl-noradrenochrome hydroquinone in the peroxisome. Glutathione Transferase (EC 2.5.1.18), encoded by GSTK1. PMID 9038184, 9164836.
- GSH + L-dopachrome <=> 5-S-glutathionyl-dopachrome hydroquinone in the peroxisome. Glutathione Transferase (EC 2.5.1.18), encoded by GSTK1. PMID 10903891.
- GSH + dopaminochrome <=> 5-S-glutathionyl-aminochrome reduced in the peroxisome. Glutathione Transferase (EC 2.5.1.18), encoded by GSTK1. PMID 10783391, 12042665, 12618591, 12720545, 14742434, 1885604, 2034681, 2345169, 7587384, 7789971, 8276420, 8307579, 8473333, 8617495, 8703034, 9278457, 9396740, 9417084, 9480897, 9503014.
- H2O2 + dopamine => 2 H2O + dopamine-O-quinone in the lysosome. Peroxidase (EC 1.11.1.7), encoded by MPO or LOC100447051. PMID 9164836.
- H2O2 + dopamine => 2 H2O + dopamine-O-quinone in the peroxisome. Peroxidase (EC 1.11.1.7), no gene assigned. PMID 9164836.
- GSH + dopamine-O-quinone <=> 5-S-glutathionyl-dopamine in the peroxisome. Glutathione Transferase (EC 2.5.1.18), encoded by GSTK1. PMID 10903891, 9164836.
- O2 + hordenine => H2O + N,N-dimethyldopaminequinone in the Golgi apparatus. Tyrosinase (EC 1.14.18.1), encoded by TYR. PMID 10620346.
- O2 + hordenine => H2O + N,N-dimethyldopaminequinone in the lysosome. Tyrosinase (EC 1.14.18.1), encoded by TYR. PMID 10620346.
- noradrenaline => 5 H+ + noradrenochrome in the endoplasmic reticulum. Methionine Synthase (EC 2.1.1.13), no gene assigned.
- acetyl-CoA + tyrosine => CoA + H+ + N-Acetyl-Tyrosine in the mitochondria. Acetylation of Tyrosine (EC 2.3.1.1), no gene assigned. PMID 7705801, 2507878, 11005799.
- fumarylacetoacetate + H+ + NADH => NAD+ + Succinyl-Acetoacetate in the cytosol. Alternative Route for Formation of Succinylacetone, from Fumarylacetoacetate, no gene assigned. PMID 270706, 8790725, 12052898, 16448836, 7246125, 8776026.
- H+ + Succinyl-Acetoacetate => CO2 + Succinylacetone in the cytosol. Alternative Route for Formation of Succinylacetone, from Succinyl-Acetoacetate, no gene assigned. PMID 270706, 8790725, 12052898, 16448836, 7246125, 8776026.
- 4-maleylacetoacetate + H+ + NADH => NAD+ + Succinyl-Acetoacetate in the cytosol. Alternative Route for Formation of Succinylacetone, from Maleylacetoacetate, no gene assigned. PMID 270706, 8790725, 12052898, 16448836, 7246125, 8776026.
- 3-O-methyldopa + AKG <=> glutamate + Vanilpyruvic Acid in the cytosol. Formation of Vanilpyruvic Acid from Vanilalanine (EC 2.6.1.2), encoded by GPT2 or ENSPPYG00000018982.
- H+ + NADH + Vanilpyruvic Acid <=> NAD+ + Vanil-Lactate in the cytosol. Formation of Vanil-Lactate, no gene assigned.
- acetyl-CoA + 3-O-methyldopa => CoA + H+ + N-Acetylvanilalanine in the mitochondria. Acetylation of 3-Methoxy-Tyrosine, no gene assigned.
- 3,4-dihydroxyphenylacetaldehyde + H+ + NADPH => NADP+ + 3,4-Dihydroxyphenylethanol in the cytosol. 3, 4-Dihydroxyphenylethanol:NADP+ Reductase (EC 1.1.1.2), encoded by AKR1A1. PMID 10797558.
- H2O + 5-S-glutathionyl-L-dopa <=> glutamate + 5-S-Cysteinylglycine Dopa in the extracellular. Gamma-Glutamyltransferase (EC 2.3.2.2), encoded by LOC100441042. PMID 9195564.
- H2O + 5-S-Cysteinylglycine Dopa => glycine + 5-S-cysteinyldopa in the extracellular. Cysteinylglycine Dipeptidase, no gene assigned. PMID 9195564.
- H2O + NAD+ + phenylacetaldehyde => 2 H+ + NADH + phenylacetate in the mitochondria. HMR_4685 (EC 1.2.1.5, 1.2.1.39), encoded by ALDH3B1 or ALDH1A3 or ALDH3A1. PMID 15230339.
- 2 H+ + NADPH + phenylacetate <=> H2O + NADP+ + phenylacetaldehyde in the mitochondria. HMR_4687 (EC 1.2.1.5), encoded by ALDH3B1 or ALDH1A3 or ALDH3A1. PMID 17379813, 18621017.
- 2 H+ + H2O2 + 2 iodide => 2 H2O + iodine in the cytosol. HMR_6988 (EC 1.11.1.8), encoded by TPO.
- 3-iodo-L-tyrosine + iodine => 3,5-diiodo-L-tyrosine + H+ + iodide in the cytosol. HMR_8543 (EC 1.11.1.8), encoded by TPO.
- iodine + tyrosine => 3-iodo-L-tyrosine + H+ + iodide in the cytosol. HMR_8544 (EC 1.11.1.8), encoded by TPO.
- 2 2-carboxy-2,3-dihydro-5,6-dihydroxyindole + O2 => 2 H2O + 2 L-dopachrome in the cytosol. HMR_8533 (EC 1.14.18.1), encoded by TYR.
- H+ + L-dopachrome => CO2 + 5,6-dihydroxyindole in the cytosol. HMR_9733, no gene assigned.
- O2 + 2 5,6-dihydroxyindole => 2 H2O + 2 indole-5,6-quinone in the cytosol. HMR_9734 (EC 1.14.18.1), encoded by TYR.
- 5,6-dihydroxyindole-2-carboxylate + O2 + indole-5,6-quinone => H2O + eumelanin in the cytosol. HMR_8540, no gene assigned.
- H+ + L-dopachrome + NADH <=> 2-carboxy-2,3-dihydro-5,6-dihydroxyindole + NAD+ in the cytosol. RE3198, no gene assigned. PMID 11744399.
- H+ + L-dopachrome => CO2 + dopaminochrome in the cytosol. L-Dopachrome Decarboxylation, no gene assigned. PMID 23683503.
- 2,3-Dihydro-1H-Indole-5,6-Dione <=> dopaminochrome in the cytosol. 2, 3-Dihydro-1H-Indole-5, 6-Dione Tautomerization, no gene assigned.
- 2 dopaminochrome + O2 => 2 H2O + 2 indole-5,6-quinone in the cytosol. Tyrosinase: 5, 6-Dihydroxyindole Oxygen Oxidoreductase (EC 1.14.18.1), encoded by TYR. PMID 24548101.
- leukoaminochrome + O2 => H2O2 + 2,3-Dihydro-1H-Indole-5,6-Dione in the cytosol. Leukoaminochrome Autoxidation, no gene assigned. PMID 22966478.
- H+ + NADPH + 2,3-Dihydro-1H-Indole-5,6-Dione => leukoaminochrome + NADP+ in the cytosol. Dt-Diaphorase: NADP Quinone Oxireductase, encoded by NQO1. PMID 22966478.
- H+ + NADH + 2,3-Dihydro-1H-Indole-5,6-Dione => leukoaminochrome + NAD+ in the cytosol. Dt-Diaphorase: NAD Quinone Oxireductase, encoded by NQO1. PMID 22966478.

Genes: ENSPPYG00000001731, DDC, AOC3, AOC2, AOC1, MAOA, MAOB, ALDH3B1, ALDH1A3, ALDH3A1, AOX1, TPO, ENSPPYG00000007234, ENSPPYG00000007236, DUOX2, DUOX1, ADH5, ADH4, ADH6, ADH1A, LOC100454155, ADHFE1, TYR, TH, TYRP1, STS, ENSPPYG00000013293, ENSPPYG00000014786, ENSPPYG00000014789, ENSPPYG00000015281, ENSPPYG00000029463, GSTK1, MPO, LOC100447051, GPT2, ENSPPYG00000018982, CHSY1, CHPF, CSGALNACT2, ENSPPYG00000015746, CSGALNACT1, AKR1A1, LOC100441042, NQO1

Subsystem: Tyrosine metabolism